Organism: Streptomyces luteogriseus. Proteins placed by automatic annotation (unreviewed entries).

Other members. Genes: BJ965_004415 (A0A7W7DPF2)

Pathway: xylan degradation (glycan degradation) in Streptomyces luteogriseus.
